EMBL GEMs Vitreoscilla filiformis ATCC 15551: Glycerophospholipid metabolism
Organism: Vitreoscilla filiformis ATCC 15551
151 reactions and 16 genes.
The model file names no subsystems; reactions are grouped by the subsystem or pathway that their identifiers have in BiGG, VMH, KEGG or MetaCyc, so a group may be only a fragment of its pathway.

reaction | equation | compartment | EC | gene rule | PMID
2-acyl-glycerophospho-ethanolamine acyltransferase (n-C14:0) | 2-Acyl-sn-glycero-3-phosphoethanolamine (n-C14:0) + ATP + Tetradecanoate (n-C14:0) → AMP + Phosphatidylethanolamine (ditetradecanoyl, n-C14:0) + Diphosphate | cytosol | - | WP_089415953.1 | -
2-acyl-glycerophospho-ethanolamine acyltransferase (n-C14:1) | 2-Acyl-sn-glycero-3-phosphoethanolamine (n-C14:1) + ATP + Tetradecenoate (n-C14:1) → AMP + Phosphatidylethanolamine (ditetradec-7-enoyl, n-C14:1) + Diphosphate | cytosol | - | WP_089415953.1 | -
2-acyl-glycerophospho-ethanolamine acyltransferase (n-C16:0) | 2-Acyl-sn-glycero-3-phosphoethanolamine (n-C16:0) + ATP + Hexadecanoate (n-C16:0) → AMP + Phosphatidylethanolamine (dihexadecanoyl, n-C16:0) + Diphosphate | cytosol | 2.3.1.40 | WP_089415953.1 | -
2-acyl-glycerophospho-ethanolamine acyltransferase (n-C16:1) | 2-Acyl-sn-glycero-3-phosphoethanolamine (n-C16:1) + ATP + Hexadecenoate (n-C16:1) → AMP + Phosphatidylethanolamine (dihexadec-9enoyl, n-C16:1) + Diphosphate | cytosol | - | WP_089415953.1 | -
2-acyl-glycerophospho-glycerol acyltransferase (n-C14:0) | 2-Acyl-sn-glycero-3-phosphoglycerol (n-C14:0) + ATP + Tetradecanoate (n-C14:0) → AMP + Phosphatidylglycerol (ditetradecanoyl, n-C14:0) + Diphosphate | cytosol | - | WP_089415953.1 | -
2-acyl-glycerophospho-glycerol acyltransferase (n-C14:1) | 2-Acyl-sn-glycero-3-phosphoglycerol (n-C14:1) + ATP + Tetradecenoate (n-C14:1) → AMP + Phosphatidylglycerol (ditetradec-7-enoyl, n-C14:1) + Diphosphate | cytosol | - | WP_089415953.1 | -
2-acyl-glycerophospho-glycerol acyltransferase (n-C16:0) | 2-Acyl-sn-glycero-3-phosphoglycerol (n-C16:0) + ATP + Hexadecanoate (n-C16:0) → AMP + Phosphatidylglycerol (dihexadecanoyl, n-C16:0) + Diphosphate | cytosol | - | WP_089415953.1 | -
2-acyl-glycerophospho-glycerol acyltransferase (n-C16:1) | 2-Acyl-sn-glycero-3-phosphoglycerol (n-C16:1) + ATP + Hexadecenoate (n-C16:1) → AMP + Phosphatidylglycerol (dihexadec-9-enoyl, n-C16:1) + Diphosphate | cytosol | - | WP_089415953.1 | -
Acyl-(acyl carrier protein):phosphate acyltransferase (C12:0) | Dodecanoyl-ACP (n-C12:0ACP) + H+ + Phosphate → Acyl carrier protein + Dodecanoly-phosphate (n-C12:0) | cytosol | - | WP_089417925.1 or (WP_089415624.1 and WP_089417925.1) | -
Acyl-phosphate:glycerol-3-phosphate acyltransferase (C12:0) | Dodecanoly-phosphate (n-C12:0) + Glycerol 3-phosphate → 1-dodecanoyl-sn-glycerol 3-phosphate + H+ + Phosphate | cytosol | - | WP_089417015.1 | -
1-tetradecanoyl-sn-glycerol 3-phosphate O-acyltransferase (n-C12:0) | 1-dodecanoyl-sn-glycerol 3-phosphate + Dodecanoyl-ACP (n-C12:0ACP) → Acyl carrier protein + 1,2-didodecanoyl-sn-glycerol 3-phosphate | cytosol | 2.3.1.51 | WP_089418020.1 | -
CDP-diacylglycerol synthetase (n-C12:0) | CTP + H+ + 1,2-didodecanoyl-sn-glycerol 3-phosphate → CDP-1,2-didodecanoylglycerol + Diphosphate | cytosol | 2.7.7.41 | WP_089417055.1 | -
Phosphatidylglycerol synthase (n-C12:0) | CDP-1,2-didodecanoylglycerol + Glycerol 3-phosphate → CMP + H+ + Phosphatidylglycerophosphate (didodecanoyl, n-C12:0) | cytosol | 2.7.8.5 | WP_089417119.1 | -
Phosphatidylglycerol phosphate phosphatase (n-C14:0) | H2O + Phosphatidylglycerophosphate (didodecanoyl, n-C12:0) → Phosphatidylglycerol (didodecanoyl, n-C12:0) + Phosphate | cytosol | 3.1.3.27 | WP_089416394.1 | -
Phosphatidylserine syntase (n-C12:0) | CDP-1,2-didodecanoylglycerol + L-Serine → CMP + H+ + Phosphatidylserine (didodecanoyl, n-C12:0) | cytosol | 2.7.8.8 | WP_089417221.1 | -
Phosphatidylserine decarboxylase (n-C12:0) | H+ + Phosphatidylserine (didodecanoyl, n-C12:0) → CO2 + Phosphatidylethanolamine (didodecanoyl, n-C12:0) | cytosol | 4.1.1.65 | WP_089418412.1 | -
Phosphatidate phosphatase (n-C12:0) | H2O + 1,2-didodecanoyl-sn-glycerol 3-phosphate → 1,2-Diacyl-sn-glycerol (didodecanoyl, n-C12:0) + Phosphate | cytosol | - | - | -
Diacylglycerol kinase (n-C12:0) | 1,2-Diacyl-sn-glycerol (didodecanoyl, n-C12:0) + ATP → ADP + H+ + 1,2-didodecanoyl-sn-glycerol 3-phosphate | cytosol | - | WP_089418136.1 | -
Acylphosphatase (C12:0) | Dodecanoly-phosphate (n-C12:0) + H2O → Dodecanoate (n-C12:0) + 2 H+ + Phosphate | cytosol | - | - | -
2-acyl-glycerophospho-ethanolamine acyltransferase (n-C12:0) | 2-Acyl-sn-glycero-3-phosphoethanolamine (n-C12:0) + ATP + Dodecanoate (n-C12:0) → AMP + Phosphatidylethanolamine (didodecanoyl, n-C12:0) + Diphosphate | cytosol | - | WP_089415953.1 | -
2-acyl-glycerophospho-glycerol acyltransferase (n-C12:0) | 2-Acyl-sn-glycero-3-phosphoglycerol (n-C12:0) + ATP + Dodecanoate (n-C12:0) → AMP + Phosphatidylglycerol (didodecanoyl, n-C12:0) + Diphosphate | cytosol | - | WP_089415953.1 | -
Acyl-(acyl carrier protein):phosphate acyltransferase (C14:0) | H+ + Myristoyl-ACP (n-C14:0ACP) + Phosphate → Acyl carrier protein + Tetradecanoyl-phosphate (n-C14:0) | cytosol | - | WP_089417925.1 or (WP_089415624.1 and WP_089417925.1) | -
Acyl-phosphate:glycerol-3-phosphate acyltransferase (C14:0) | Glycerol 3-phosphate + Tetradecanoyl-phosphate (n-C14:0) → 1-tetradecanoyl-sn-glycerol 3-phosphate + H+ + Phosphate | cytosol | - | WP_089417015.1 | -
1-tetradecanoyl-sn-glycerol 3-phosphate O-acyltransferase (n-C14:0) | 1-tetradecanoyl-sn-glycerol 3-phosphate + Myristoyl-ACP (n-C14:0ACP) → Acyl carrier protein + 1,2-ditetradecanoyl-sn-glycerol 3-phosphate | cytosol | 2.3.1.51 | WP_089418020.1 | -
CDP-diacylglycerol synthetase (n-C14:0) | CTP + H+ + 1,2-ditetradecanoyl-sn-glycerol 3-phosphate → CDP-1,2-ditetradecanoylglycerol + Diphosphate | cytosol | 2.7.7.41 | WP_089417055.1 | -
Phosphatidylglycerol synthase (n-C14:0) | CDP-1,2-ditetradecanoylglycerol + Glycerol 3-phosphate → CMP + H+ + Phosphatidylglycerophosphate (ditetradecanoyl, n-C14:0) | cytosol | - | WP_089417119.1 | -
Phosphatidylglycerol phosphate phosphatase (n-C14:0) | H2O + Phosphatidylglycerophosphate (ditetradecanoyl, n-C14:0) → Phosphatidylglycerol (ditetradecanoyl, n-C14:0) + Phosphate | cytosol | - | WP_089416394.1 | -
Phosphatidylserine syntase (n-C14:0) | CDP-1,2-ditetradecanoylglycerol + L-Serine → CMP + H+ + Phosphatidylserine (ditetradecanoyl, n-C14:0) | cytosol | - | - | -
Phosphatidylserine decarboxylase (n-C14:0) | H+ + Phosphatidylserine (ditetradecanoyl, n-C14:0) → CO2 + Phosphatidylethanolamine (ditetradecanoyl, n-C14:0) | cytosol | - | WP_089418412.1 | -
Phosphatidate phosphatase (n-C14:0) | H2O + 1,2-ditetradecanoyl-sn-glycerol 3-phosphate → 1,2-Diacyl-sn-glycerol (ditetradecanoyl, n-C14:0) + Phosphate | cytosol | - | - | -
Diacylglycerol kinase (n-C14:0) | 1,2-Diacyl-sn-glycerol (ditetradecanoyl, n-C14:0) + ATP → ADP + H+ + 1,2-ditetradecanoyl-sn-glycerol 3-phosphate | cytosol | - | WP_089418136.1 | -
Acyl-(acyl carrier protein):phosphate acyltransferase (C14:1) | H+ + Phosphate + Cis-tetradec-7-enoyl-[acyl-carrier protein] (n-C14:1) → Acyl carrier protein + Tetradecanoyl-phosphate (n-C14:1) | cytosol | - | WP_089417925.1 or (WP_089415624.1 and WP_089417925.1) | -
Acyl-phosphate:glycerol-3-phosphate acyltransferase (C14:1) | Glycerol 3-phosphate + Tetradecanoyl-phosphate (n-C14:1) → 1-tetradec-7-enoyl-sn-glycerol 3-phosphate + H+ + Phosphate | cytosol | - | WP_089417015.1 | -
1-tetradec-7-enoyl-sn-glycerol 3-phosphate O-acyltransferase (n-C14:1) | 1-tetradec-7-enoyl-sn-glycerol 3-phosphate + Cis-tetradec-7-enoyl-[acyl-carrier protein] (n-C14:1) → Acyl carrier protein + 1,2-ditetradec-7-enoyl-sn-glycerol 3-phosphate | cytosol | 2.3.1.51 | WP_089418020.1 | -
CDP-diacylglycerol synthetase (n-C14:1) | CTP + H+ + 1,2-ditetradec-7-enoyl-sn-glycerol 3-phosphate → CDP-1,2-ditetradec-7-enoylglycerol + Diphosphate | cytosol | 2.7.7.41 | WP_089417055.1 | -
Phosphatidylglycerol synthase (n-C14:1) | CDP-1,2-ditetradec-7-enoylglycerol + Glycerol 3-phosphate → CMP + H+ + Phosphatidylglycerophosphate (ditetradec-7-enoyl, n-C14:1) | cytosol | - | WP_089417119.1 | -
Phosphatidylglycerol phosphate phosphatase (n-C14:1) | H2O + Phosphatidylglycerophosphate (ditetradec-7-enoyl, n-C14:1) → Phosphatidylglycerol (ditetradec-7-enoyl, n-C14:1) + Phosphate | cytosol | - | WP_089416394.1 | -
Phosphatidylserine syntase (n-C14:1) | CDP-1,2-ditetradec-7-enoylglycerol + L-Serine → CMP + H+ + Phosphatidylserine (ditetradec-7-enoyl, n-C14:1) | cytosol | - | - | -
Phosphatidylserine decarboxylase (n-C14:1) | H+ + Phosphatidylserine (ditetradec-7-enoyl, n-C14:1) → CO2 + Phosphatidylethanolamine (ditetradec-7-enoyl, n-C14:1) | cytosol | - | WP_089418412.1 | -
Phosphatidate phosphatase (n-C14:1) | H2O + 1,2-ditetradec-7-enoyl-sn-glycerol 3-phosphate → 1,2-Diacyl-sn-glycerol (ditetradec-7-enoyl, n-C14:1) + Phosphate | cytosol | - | - | -
Diacylglycerol kinase (n-C14:1) | 1,2-Diacyl-sn-glycerol (ditetradec-7-enoyl, n-C14:1) + ATP → ADP + H+ + 1,2-ditetradec-7-enoyl-sn-glycerol 3-phosphate | cytosol | - | WP_089418136.1 | -
Acyl-(acyl carrier protein):phosphate acyltransferase (C16:0) | H+ + Palmitoyl-ACP (n-C16:0ACP) + Phosphate → Acyl carrier protein + Hexadecanoyl-phosphate (n-C16:0) | cytosol | - | WP_089417925.1 or (WP_089415624.1 and WP_089417925.1) | -
Acyl-phosphate:glycerol-3-phosphate acyltransferase (C16:0) | Glycerol 3-phosphate + Hexadecanoyl-phosphate (n-C16:0) → 1-hexadecanoyl-sn-glycerol 3-phosphate + H+ + Phosphate | cytosol | - | WP_089417015.1 | -
1-hexadecanoyl-sn-glycerol 3-phosphate O-acyltransferase (n-C16:0) | 1-hexadecanoyl-sn-glycerol 3-phosphate + Palmitoyl-ACP (n-C16:0ACP) → Acyl carrier protein + 1,2-dihexadecanoyl-sn-glycerol 3-phosphate | cytosol | 2.3.1.51 | WP_089418020.1 | -
CDP-diacylglycerol synthetase (n-C16:0) | CTP + H+ + 1,2-dihexadecanoyl-sn-glycerol 3-phosphate → CDP-1,2-dihexadecanoylglycerol + Diphosphate | cytosol | 2.7.7.41 | WP_089417055.1 | -
CDPPT160 | CDP-1,2-dihexadecanoylglycerol + Myo-Inositol → CMP + H+ + Phosphatidyl 1D myo inositol | cytosol | - | - | -
Phosphatidylglycerol synthase (n-C16:0) | CDP-1,2-dihexadecanoylglycerol + Glycerol 3-phosphate → CMP + H+ + Phosphatidylglycerophosphate (dihexadecanoyl, n-C16:0) | cytosol | 2.7.8.5 | WP_089417119.1 | -
Phosphatidylglycerol phosphate phosphatase (n-C16:0) | H2O + Phosphatidylglycerophosphate (dihexadecanoyl, n-C16:0) → Phosphatidylglycerol (dihexadecanoyl, n-C16:0) + Phosphate | cytosol | 3.1.3.27 | WP_089416394.1 | -
Phosphatidylserine syntase (n-C16:0) | CDP-1,2-dihexadecanoylglycerol + L-Serine → CMP + H+ + Phosphatidylserine (dihexadecanoyl, n-C16:0) | cytosol | 2.7.8.8 | WP_089417221.1 | -
Phosphatidylserine decarboxylase (n-C16:0) | H+ + Phosphatidylserine (dihexadecanoyl, n-C16:0) → CO2 + Phosphatidylethanolamine (dihexadecanoyl, n-C16:0) | cytosol | 4.1.1.65 | WP_089418412.1 | -
Acyl-(acyl carrier protein):phosphate acyltransferase (C16:1) | H+ + Cis-hexadec-9-enoyl-[acyl-carrier protein] (n-C16:1) + Phosphate → Acyl carrier protein + Hexadecanoyl-phosphate (n-C16:1) | cytosol | - | WP_089417925.1 or (WP_089415624.1 and WP_089417925.1) | -
Acyl-phosphate:glycerol-3-phosphate acyltransferase (C16:1) | Glycerol 3-phosphate + Hexadecanoyl-phosphate (n-C16:1) → 1-hexadec-9-enoyl-sn-glycerol 3-phosphate + H+ + Phosphate | cytosol | - | WP_089417015.1 | -
1-hexadec-7-enoyl-sn-glycerol 3-phosphate O-acyltransferase (n-C16:1) | 1-hexadec-9-enoyl-sn-glycerol 3-phosphate + Cis-hexadec-9-enoyl-[acyl-carrier protein] (n-C16:1) → Acyl carrier protein + 1,2-dihexadec-9-enoyl-sn-glycerol 3-phosphate | cytosol | 2.3.1.51 | WP_089418020.1 | -
CDP-diacylglycerol synthetase (n-C16:1) | CTP + H+ + 1,2-dihexadec-9-enoyl-sn-glycerol 3-phosphate → CDP-1,2-dihexadec-9-enoylglycerol + Diphosphate | cytosol | 2.7.7.41 | WP_089417055.1 | -
Phosphatidylglycerol synthase (n-C16:1) | CDP-1,2-dihexadec-9-enoylglycerol + Glycerol 3-phosphate → CMP + H+ + Phosphatidylglycerophosphate (dihexadec-9-enoyl, n-C16:1) | cytosol | 2.7.8.5 | WP_089417119.1 | -
Phosphatidylglycerol phosphate phosphatase (n-C16:1) | H2O + Phosphatidylglycerophosphate (dihexadec-9-enoyl, n-C16:1) → Phosphatidylglycerol (dihexadec-9-enoyl, n-C16:1) + Phosphate | cytosol | 3.1.3.27 | WP_089416394.1 | -
Phosphatidylserine syntase (n-C16:1) | CDP-1,2-dihexadec-9-enoylglycerol + L-Serine → CMP + H+ + Phosphatidylserine (dihexadec-9-enoyl, n-C16:1) | cytosol | 2.7.8.8 | WP_089417221.1 | -
Phosphatidylserine decarboxylase (n-C16:1) | H+ + Phosphatidylserine (dihexadec-9-enoyl, n-C16:1) → CO2 + Phosphatidylethanolamine (dihexadec-9enoyl, n-C16:1) | cytosol | 4.1.1.65 | WP_089418412.1 | -
Acyl-(acyl carrier protein):phosphate acyltransferase (C18:0) | H+ + Octadecanoyl-ACP (n-C18:0ACP) + Phosphate → Acyl carrier protein + Octadecanoyl-phosphate (n-C18:0) | cytosol | - | WP_089417925.1 or (WP_089415624.1 and WP_089417925.1) | -
Acyl-phosphate:glycerol-3-phosphate acyltransferase (C18:0) | Glycerol 3-phosphate + Octadecanoyl-phosphate (n-C18:0) → 1-octadecanoyl-sn-glycerol 3-phosphate + H+ + Phosphate | cytosol | - | WP_089417015.1 | -
1-octadecanoyl-sn-glycerol 3-phosphate O-acyltransferase (n-C18:0) | 1-octadecanoyl-sn-glycerol 3-phosphate + Octadecanoyl-ACP (n-C18:0ACP) → Acyl carrier protein + 1,2-dioctadecanoyl-sn-glycerol 3-phosphate | cytosol | 2.3.1.51 | WP_089418020.1 | -
CDP-diacylglycerol synthetase (n-C18:0) | CTP + H+ + 1,2-dioctadecanoyl-sn-glycerol 3-phosphate → CDP-1,2-dioctadecanoylglycerol + Diphosphate | cytosol | 2.7.7.41 | WP_089417055.1 | -
Phosphatidylglycerol synthase (n-C18:0) | CDP-1,2-dioctadecanoylglycerol + Glycerol 3-phosphate → CMP + H+ + Phosphatidylglycerophosphate (dioctadecanoyl, n-C18:0) | cytosol | 2.7.8.5 | WP_089417119.1 | -
Phosphatidylglycerol phosphate phosphatase (n-C18:0) | H2O + Phosphatidylglycerophosphate (dioctadecanoyl, n-C18:0) → Phosphatidylglycerol (dioctadecanoyl, n-C18:0) + Phosphate | cytosol | 3.1.3.27 | WP_089416394.1 | -
Phosphatidylserine syntase (n-C18:0) | CDP-1,2-dioctadecanoylglycerol + L-Serine → CMP + H+ + Phosphatidylserine (dioctadecanoyl, n-C18:0) | cytosol | 2.7.8.8 | WP_089417221.1 | -
Phosphatidylserine decarboxylase (n-C18:0) | H+ + Phosphatidylserine (dioctadecanoyl, n-C18:0) → CO2 + Phosphatidylethanolamine (dioctadecanoyl, n-C18:0) | cytosol | 4.1.1.65 | WP_089418412.1 | -
Phosphatidate phosphatase (n-C18:0) | H2O + 1,2-dioctadecanoyl-sn-glycerol 3-phosphate → 1,2-Diacyl-sn-glycerol (dioctadecanoyl, n-C18:0) + Phosphate | cytosol | - | - | -
Diacylglycerol kinase (n-C18:0) | 1,2-Diacyl-sn-glycerol (dioctadecanoyl, n-C18:0) + ATP → ADP + H+ + 1,2-dioctadecanoyl-sn-glycerol 3-phosphate | cytosol | - | WP_089418136.1 | -
Acylphosphatase (C18:0) | H2O + Octadecanoyl-phosphate (n-C18:0) → 2 H+ + Octadecanoate (n-C18:0) + Phosphate | cytosol | - | - | -
2-acyl-glycerophospho-ethanolamine acyltransferase (n-C18:0) | 2-Acyl-sn-glycero-3-phosphoethanolamine (n-C18:0) + ATP + Octadecanoate (n-C18:0) → AMP + Phosphatidylethanolamine (dioctadecanoyl, n-C18:0) + Diphosphate | cytosol | 2.3.1.40 | WP_089415953.1 | -
2-acyl-glycerophospho-glycerol acyltransferase (n-C18:0) | 2-Acyl-sn-glycero-3-phosphoglycerol (n-C18:0) + ATP + Octadecanoate (n-C18:0) → AMP + Phosphatidylglycerol (dioctadecanoyl, n-C18:0) + Diphosphate | cytosol | - | WP_089415953.1 | -
Acyl-(acyl carrier protein):phosphate acyltransferase (C18:1) | H+ + Cis-octadec-11-enoyl-[acyl-carrier protein] (n-C18:1) + Phosphate → Acyl carrier protein + Octadecanoyl-phosphate (n-C18:1) | cytosol | - | WP_089417925.1 or (WP_089415624.1 and WP_089417925.1) | -
Acyl-phosphate:glycerol-3-phosphate acyltransferase (C18:1) | Glycerol 3-phosphate + Octadecanoyl-phosphate (n-C18:1) → 1-octadec-11-enoyl-sn-glycerol 3-phosphate + H+ + Phosphate | cytosol | - | WP_089417015.1 | -
1-octadec-7-enoyl-sn-glycerol 3-phosphate O-acyltransferase (n-C18:1) | 1-octadec-11-enoyl-sn-glycerol 3-phosphate + Cis-octadec-11-enoyl-[acyl-carrier protein] (n-C18:1) → Acyl carrier protein + 1,2-dioctadec-11-enoyl-sn-glycerol 3-phosphate | cytosol | 2.3.1.51 | WP_089418020.1 | -
CDP-diacylglycerol synthetase (n-C18:1) | CTP + H+ + 1,2-dioctadec-11-enoyl-sn-glycerol 3-phosphate → CDP-1,2-dioctadec-11-enoylglycerol + Diphosphate | cytosol | 2.7.7.41 | WP_089417055.1 | -
Phosphatidylglycerol synthase (n-C18:1) | CDP-1,2-dioctadec-11-enoylglycerol + Glycerol 3-phosphate → CMP + H+ + Phosphatidylglycerophosphate (dioctadec-11-enoyl, n-C18:1) | cytosol | 2.7.8.5 | WP_089417119.1 | -
Phosphatidylglycerol phosphate phosphatase (n-C18:1) | H2O + Phosphatidylglycerophosphate (dioctadec-11-enoyl, n-C18:1) → Phosphatidylglycerol (dioctadec-11-enoyl, n-C18:1) + Phosphate | cytosol | 3.1.3.27 | WP_089416394.1 | -
Phosphatidylserine syntase (n-C18:1) | CDP-1,2-dioctadec-11-enoylglycerol + L-Serine → CMP + H+ + Phosphatidylserine (dioctadec-11-enoyl, n-C18:1) | cytosol | 2.7.8.8 | WP_089417221.1 | -
Phosphatidylserine decarboxylase (n-C18:1) | H+ + Phosphatidylserine (dioctadec-11-enoyl, n-C18:1) → CO2 + Phosphatidylethanolamine (dioctadec-11-enoyl, n-C18:1) | cytosol | 4.1.1.65 | WP_089418412.1 | -
Phosphatidate phosphatase (n-C18:1) | H2O + 1,2-dioctadec-11-enoyl-sn-glycerol 3-phosphate → 1,2-Diacyl-sn-glycerol (dioctadec-11-enoyl, n-C18:1) + Phosphate | cytosol | - | - | -
Diacylglycerol kinase (n-C18:1) | 1,2-Diacyl-sn-glycerol (dioctadec-11-enoyl, n-C18:1) + ATP → ADP + H+ + 1,2-dioctadec-11-enoyl-sn-glycerol 3-phosphate | cytosol | - | WP_089418136.1 | -
Acylphosphatase (C18:1) | H2O + Octadecanoyl-phosphate (n-C18:1) → 2 H+ + Octadecenoate (n-C18:1) + Phosphate | cytosol | - | - | -
2-acyl-glycerophospho-ethanolamine acyltransferase (n-C18:1) | 2-Acyl-sn-glycero-3-phosphoethanolamine (n-C18:1) + ATP + Octadecenoate (n-C18:1) → AMP + Phosphatidylethanolamine (dioctadec-11-enoyl, n-C18:1) + Diphosphate | cytosol | - | WP_089415953.1 | -
2-acyl-glycerophospho-glycerol acyltransferase (n-C18:1) | 2-Acyl-sn-glycero-3-phosphoglycerol (n-C18:1) + ATP + Octadecenoate (n-C18:1) → AMP + Phosphatidylglycerol (dioctadec-11-enoyl, n-C18:1) + Diphosphate | cytosol | - | WP_089415953.1 | -
Diacylglycerol kinase (n-C16:0) | 1,2-Diacyl-sn-glycerol (dihexadecanoyl, n-C16:0) + ATP → ADP + H+ + 1,2-dihexadecanoyl-sn-glycerol 3-phosphate | cytosol | 2.7.1.107 | WP_089418136.1 | -
Diacylglycerol kinase (n-C16:1) | 1,2-Diacyl-sn-glycerol (dihexadec-9-enoyl, n-C16:1) + ATP → ADP + H+ + 1,2-dihexadec-9-enoyl-sn-glycerol 3-phosphate | cytosol | - | WP_089418136.1 | -
Phosphatidylglycerol phosphate phosphatase (periplasm, n-C14:0) | H2O + Phosphatidylglycerophosphate (didodecanoyl, n-C12:0) → Phosphatidylglycerol (didodecanoyl, n-C12:0) + Phosphate | periplasm | 3.1.3.27 | WP_089416394.1 | -
Phospholipase A1 (phosphatidylglycerol, n-C12:0) (periplasm) | H2O + Phosphatidylglycerol (didodecanoyl, n-C12:0) → 2-Acyl-sn-glycero-3-phosphoglycerol (n-C12:0) + Dodecanoate (n-C12:0) + H+ | periplasm | - | WP_089418376.1 | -
Phospholipase A2 (phosphatidylglycerol, n-C12:0) (periplasm) | H2O + Phosphatidylglycerol (didodecanoyl, n-C12:0) → 1-Acyl-sn-glycero-3-phosphoglycerol (n-C12:0) + Dodecanoate (n-C12:0) + H+ | periplasm | - | WP_089418376.1 | -
Lysophospholipase L1 (2-acylglycerophosphoglycerol, n-C12:0) (periplasm) | 1-Acyl-sn-glycero-3-phosphoglycerol (n-C12:0) + H2O → Dodecanoate (n-C12:0) + Glycerophosphoglycerol + H+ | periplasm | - | WP_089418121.1 | -
Glycerophosphodiester phosphodiesterase (Glycerophosphoglycerol) | Glycerophosphoglycerol + H2O → Glycerol + Glycerol 3-phosphate + H+ | periplasm | 3.1.4.46 | - | -
Phosphatidylglycerol phosphate phosphatase (periplasm, n-C14:0) | H2O + Phosphatidylglycerophosphate (ditetradecanoyl, n-C14:0) → Phosphatidylglycerol (ditetradecanoyl, n-C14:0) + Phosphate | periplasm | - | WP_089416394.1 | -
Phospholipase A1 (phosphatidylglycerol, n-C14:0) (periplasm) | H2O + Phosphatidylglycerol (ditetradecanoyl, n-C14:0) → 2-Acyl-sn-glycero-3-phosphoglycerol (n-C14:0) + H+ + Tetradecanoate (n-C14:0) | periplasm | - | WP_089418376.1 | -
Phospholipase A2 (phosphatidylglycerol, n-C14:0) (periplasm) | H2O + Phosphatidylglycerol (ditetradecanoyl, n-C14:0) → 1-Acyl-sn-glycero-3-phosphoglycerol (n-C14:0) + H+ + Tetradecanoate (n-C14:0) | periplasm | - | WP_089418376.1 | -
Lysophospholipase L1 (2-acylglycerophosphoglycerol, n-C14:0) (periplasm) | 1-Acyl-sn-glycero-3-phosphoglycerol (n-C14:0) + H2O → Glycerophosphoglycerol + H+ + Tetradecanoate (n-C14:0) | periplasm | - | WP_089418121.1 | -
Phosphatidylglycerol phosphate phosphatase (periplasm, n-C14:1) | H2O + Phosphatidylglycerophosphate (ditetradec-7-enoyl, n-C14:1) → Phosphatidylglycerol (ditetradec-7-enoyl, n-C14:1) + Phosphate | periplasm | - | WP_089416394.1 | -
Phospholipase A1 (phosphatidylglycerol, n-C14:1) (periplasm) | H2O + Phosphatidylglycerol (ditetradec-7-enoyl, n-C14:1) → 2-Acyl-sn-glycero-3-phosphoglycerol (n-C14:1) + H+ + Tetradecenoate (n-C14:1) | periplasm | - | WP_089418376.1 | -
Phospholipase A2 (phosphatidylglycerol, n-C14:1) (periplasm) | H2O + Phosphatidylglycerol (ditetradec-7-enoyl, n-C14:1) → 1-Acyl-sn-glycero-3-phosphoglycerol (n-C14:1) + H+ + Tetradecenoate (n-C14:1) | periplasm | - | WP_089418376.1 | -
Lysophospholipase L1 (2-acylglycerophosphoglycerol, n-C14:1) (periplasm) | 1-Acyl-sn-glycero-3-phosphoglycerol (n-C14:1) + H2O → Glycerophosphoglycerol + H+ + Tetradecenoate (n-C14:1) | periplasm | - | WP_089418121.1 | -
Phosphatidylglycerol phosphate phosphatase (periplasm, n-C16:0) | H2O + Phosphatidylglycerophosphate (dihexadecanoyl, n-C16:0) → Phosphatidylglycerol (dihexadecanoyl, n-C16:0) + Phosphate | periplasm | 3.1.3.27 | WP_089416394.1 | -
Phospholipase A1 (phosphatidylglycerol, n-C16:0) (periplasm) | H2O + Phosphatidylglycerol (dihexadecanoyl, n-C16:0) → 2-Acyl-sn-glycero-3-phosphoglycerol (n-C16:0) + H+ + Hexadecanoate (n-C16:0) | periplasm | - | WP_089418376.1 | -
Phospholipase A2 (phosphatidylglycerol, n-C16:0) (periplasm) | H2O + Phosphatidylglycerol (dihexadecanoyl, n-C16:0) → 1-Acyl-sn-glycero-3-phosphoglycerol (n-C16:0) + H+ + Hexadecanoate (n-C16:0) | periplasm | - | WP_089418376.1 | -
Lysophospholipase L1 (2-acylglycerophosphoglycerol, n-C16:0) (periplasm) | 1-Acyl-sn-glycero-3-phosphoglycerol (n-C16:0) + H2O → Glycerophosphoglycerol + H+ + Hexadecanoate (n-C16:0) | periplasm | - | WP_089418121.1 | -
Phosphatidylglycerol phosphate phosphatase (periplasm, n-C16:1) | H2O + Phosphatidylglycerophosphate (dihexadec-9-enoyl, n-C16:1) → Phosphatidylglycerol (dihexadec-9-enoyl, n-C16:1) + Phosphate | periplasm | 3.1.3.27 | WP_089416394.1 | -
Phospholipase A1 (phosphatidylglycerol, n-C16:1) (periplasm) | H2O + Phosphatidylglycerol (dihexadec-9-enoyl, n-C16:1) → 2-Acyl-sn-glycero-3-phosphoglycerol (n-C16:1) + H+ + Hexadecenoate (n-C16:1) | periplasm | - | WP_089418376.1 | -
Phospholipase A2 (phosphatidylglycerol, n-C16:1) (periplasm) | H2O + Phosphatidylglycerol (dihexadec-9-enoyl, n-C16:1) → 1-Acyl-sn-glycero-3-phosphoglycerol (n-C16:1) + H+ + Hexadecenoate (n-C16:1) | periplasm | - | WP_089418376.1 | -
Lysophospholipase L1 (2-acylglycerophosphoglycerol, n-C16:1) (periplasm) | 1-Acyl-sn-glycero-3-phosphoglycerol (n-C16:1) + H2O → Glycerophosphoglycerol + H+ + Hexadecenoate (n-C16:1) | periplasm | - | WP_089418121.1 | -
Phosphatidylglycerol phosphate phosphatase (periplasm, n-C18:0) | H2O + Phosphatidylglycerophosphate (dioctadecanoyl, n-C18:0) → Phosphatidylglycerol (dioctadecanoyl, n-C18:0) + Phosphate | periplasm | 3.1.3.27 | WP_089416394.1 | -
Phospholipase A1 (phosphatidylglycerol, n-C18:0) (periplasm) | H2O + Phosphatidylglycerol (dioctadecanoyl, n-C18:0) → 2-Acyl-sn-glycero-3-phosphoglycerol (n-C18:0) + H+ + Octadecanoate (n-C18:0) | periplasm | - | WP_089418376.1 | -
Phospholipase A2 (phosphatidylglycerol, n-C18:0) (periplasm) | H2O + Phosphatidylglycerol (dioctadecanoyl, n-C18:0) → 1-Acyl-sn-glycero-3-phosphoglycerol (n-C18:0) + H+ + Octadecanoate (n-C18:0) | periplasm | - | WP_089418376.1 | -
Lysophospholipase L1 (2-acylglycerophosphoglycerol, n-C18:0) (periplasm) | 1-Acyl-sn-glycero-3-phosphoglycerol (n-C18:0) + H2O → Glycerophosphoglycerol + H+ + Octadecanoate (n-C18:0) | periplasm | - | WP_089418121.1 | -
Phosphatidylglycerol phosphate phosphatase (periplasm, n-C18:1) | H2O + Phosphatidylglycerophosphate (dioctadec-11-enoyl, n-C18:1) → Phosphatidylglycerol (dioctadec-11-enoyl, n-C18:1) + Phosphate | periplasm | 3.1.3.27 | WP_089416394.1 | -
Phospholipase A1 (phosphatidylglycerol, n-C18:1) (periplasm) | H2O + Phosphatidylglycerol (dioctadec-11-enoyl, n-C18:1) → 2-Acyl-sn-glycero-3-phosphoglycerol (n-C18:1) + H+ + Octadecenoate (n-C18:1) | periplasm | - | WP_089418376.1 | -
Phospholipase A2 (phosphatidylglycerol, n-C18:1) (periplasm) | H2O + Phosphatidylglycerol (dioctadec-11-enoyl, n-C18:1) → 1-Acyl-sn-glycero-3-phosphoglycerol (n-C18:1) + H+ + Octadecenoate (n-C18:1) | periplasm | - | WP_089418376.1 | -
Lysophospholipase L1 (2-acylglycerophosphoglycerol, n-C18:1) (periplasm) | 1-Acyl-sn-glycero-3-phosphoglycerol (n-C18:1) + H2O → Glycerophosphoglycerol + H+ + Octadecenoate (n-C18:1) | periplasm | - | WP_089418121.1 | -
Phospholipase A1 (phosphatidylethanolamine, n-C12:0) (periplasm) | H2O + Phosphatidylethanolamine (didodecanoyl, n-C12:0) → 2-Acyl-sn-glycero-3-phosphoethanolamine (n-C12:0) + Dodecanoate (n-C12:0) + H+ | periplasm | - | WP_089418376.1 | -
Phospholipase A1 (phosphatidylethanolamine, n-C14:0) (periplasm) | H2O + Phosphatidylethanolamine (ditetradecanoyl, n-C14:0) → 2-Acyl-sn-glycero-3-phosphoethanolamine (n-C14:0) + H+ + Tetradecanoate (n-C14:0) | periplasm | - | WP_089418376.1 | -
Phospholipase A1 (phosphatidylethanolamine, n-C14:1) (periplasm) | H2O + Phosphatidylethanolamine (ditetradec-7-enoyl, n-C14:1) → 2-Acyl-sn-glycero-3-phosphoethanolamine (n-C14:1) + H+ + Tetradecenoate (n-C14:1) | periplasm | - | WP_089418376.1 | -
Phospholipase A1 (phosphatidylethanolamine, n-C16:0) (periplasm) | H2O + Phosphatidylethanolamine (dihexadecanoyl, n-C16:0) → 2-Acyl-sn-glycero-3-phosphoethanolamine (n-C16:0) + H+ + Hexadecanoate (n-C16:0) | periplasm | 3.1.1.32 | WP_089418376.1 | -
Phospholipase A1 (phosphatidylethanolamine, n-C16:1) (periplasm) | H2O + Phosphatidylethanolamine (dihexadec-9enoyl, n-C16:1) → 2-Acyl-sn-glycero-3-phosphoethanolamine (n-C16:1) + H+ + Hexadecenoate (n-C16:1) | periplasm | - | WP_089418376.1 | -
Phospholipase A1 (phosphatidylethanolamine, n-C18:1) (periplasm) | H2O + Phosphatidylethanolamine (dioctadec-11-enoyl, n-C18:1) → 2-Acyl-sn-glycero-3-phosphoethanolamine (n-C18:1) + H+ + Octadecenoate (n-C18:1) | periplasm | - | WP_089418376.1 | -
Phospholipase A2 (phosphatidate, n-C12:0) (periplasm) | H2O + 1,2-didodecanoyl-sn-glycerol 3-phosphate → 1-dodecanoyl-sn-glycerol 3-phosphate + Dodecanoate (n-C12:0) + H+ | periplasm | 3.1.1.4 | WP_089418376.1 | -
Lysophospholipase L1 (2-acylglycerophosphotidate, n-C12:0) (periplasm) | 1-dodecanoyl-sn-glycerol 3-phosphate + H2O → Dodecanoate (n-C12:0) + Glycerol 3-phosphate + H+ | periplasm | 3.1.1.5 | WP_089418121.1 | -
Phospholipase A2 (phosphatidate, n-C14:0) (periplasm) | H2O + 1,2-ditetradecanoyl-sn-glycerol 3-phosphate → 1-tetradecanoyl-sn-glycerol 3-phosphate + H+ + Tetradecanoate (n-C14:0) | periplasm | 3.1.1.4 | WP_089418376.1 | -
Lysophospholipase L1 (2-acylglycerophosphotidate, n-C14:0) (periplasm) | 1-tetradecanoyl-sn-glycerol 3-phosphate + H2O → Glycerol 3-phosphate + H+ + Tetradecanoate (n-C14:0) | periplasm | 3.1.1.5 | WP_089418121.1 | -
Phospholipase A2 (phosphatidate, n-C14:1) (periplasm) | H2O + 1,2-ditetradec-7-enoyl-sn-glycerol 3-phosphate → 1-tetradec-7-enoyl-sn-glycerol 3-phosphate + H+ + Tetradecenoate (n-C14:1) | periplasm | 3.1.1.4 | WP_089418376.1 | -
Lysophospholipase L1 (2-acylglycerophosphotidate, n-C14:1) (periplasm) | 1-tetradec-7-enoyl-sn-glycerol 3-phosphate + H2O → Glycerol 3-phosphate + H+ + Tetradecenoate (n-C14:1) | periplasm | 3.1.1.5 | WP_089418121.1 | -
Phospholipase A2 (phosphatidate, n-C16:0) (periplasm) | H2O + 1,2-dihexadecanoyl-sn-glycerol 3-phosphate → 1-hexadecanoyl-sn-glycerol 3-phosphate + H+ + Hexadecanoate (n-C16:0) | periplasm | 3.1.1.4 | WP_089418376.1 | -
Lysophospholipase L1 (2-acylglycerophosphotidate, n-C16:0) (periplasm) | 1-hexadecanoyl-sn-glycerol 3-phosphate + H2O → Glycerol 3-phosphate + H+ + Hexadecanoate (n-C16:0) | periplasm | 3.1.1.5 | WP_089418121.1 | -
Phospholipase A2 (phosphatidate, n-C16:1) (periplasm) | H2O + 1,2-dihexadec-9-enoyl-sn-glycerol 3-phosphate → 1-hexadec-9-enoyl-sn-glycerol 3-phosphate + H+ + Hexadecenoate (n-C16:1) | periplasm | - | WP_089418376.1 | -
Lysophospholipase L1 (2-acylglycerophosphotidate, n-C16:1) (periplasm) | 1-hexadec-9-enoyl-sn-glycerol 3-phosphate + H2O → Glycerol 3-phosphate + H+ + Hexadecenoate (n-C16:1) | periplasm | - | WP_089418121.1 | -
Phospholipase A2 (phosphatidate, n-C18:0) (periplasm) | H2O + 1,2-dioctadecanoyl-sn-glycerol 3-phosphate → 1-octadecanoyl-sn-glycerol 3-phosphate + H+ + Octadecanoate (n-C18:0) | periplasm | 3.1.1.4 | WP_089418376.1 | -
Lysophospholipase L1 (2-acylglycerophosphotidate, n-C18:0) (periplasm) | 1-octadecanoyl-sn-glycerol 3-phosphate + H2O → Glycerol 3-phosphate + H+ + Octadecanoate (n-C18:0) | periplasm | 3.1.1.5 | WP_089418121.1 | -
Phospholipase A2 (phosphatidate, n-C18:1) (periplasm) | H2O + 1,2-dioctadec-11-enoyl-sn-glycerol 3-phosphate → 1-octadec-11-enoyl-sn-glycerol 3-phosphate + H+ + Octadecenoate (n-C18:1) | periplasm | - | WP_089418376.1 | -
Lysophospholipase L1 (2-acylglycerophosphotidate, n-C18:1) (periplasm) | 1-octadec-11-enoyl-sn-glycerol 3-phosphate + H2O → Glycerol 3-phosphate + H+ + Octadecenoate (n-C18:1) | periplasm | - | WP_089418121.1 | -
Phospholipase A2 (phosphatidylethanolamine, n-C12:0) (periplasm) | H2O + Phosphatidylethanolamine (didodecanoyl, n-C12:0) → 1-Acyl-sn-glycero-3-phosphoethanolamine (n-C12:0) + Dodecanoate (n-C12:0) + H+ | periplasm | - | WP_089418376.1 | -
Lysophospholipase L1 (2-acylglycerophosphoethanolamine, n-C12:0) (periplasm) | 1-Acyl-sn-glycero-3-phosphoethanolamine (n-C12:0) + H2O → Dodecanoate (n-C12:0) + Sn-Glycero-3-phosphoethanolamine + H+ | periplasm | - | WP_089418121.1 | -
Phospholipase A2 (phosphatidylethanolamine, n-C14:0) (periplasm) | H2O + Phosphatidylethanolamine (ditetradecanoyl, n-C14:0) → 1-Acyl-sn-glycero-3-phosphoethanolamine (n-C14:0) + H+ + Tetradecanoate (n-C14:0) | periplasm | - | WP_089418376.1 | -
Lysophospholipase L1 (2-acylglycerophosphoethanolamine, n-C14:0) (periplasm) | 1-Acyl-sn-glycero-3-phosphoethanolamine (n-C14:0) + H2O → Sn-Glycero-3-phosphoethanolamine + H+ + Tetradecanoate (n-C14:0) | periplasm | - | WP_089418121.1 | -
Phospholipase A2 (phosphatidylethanolamine, n-C14:1) (periplasm) | H2O + Phosphatidylethanolamine (ditetradec-7-enoyl, n-C14:1) → 1-Acyl-sn-glycero-3-phosphoethanolamine (n-C14:1) + H+ + Tetradecenoate (n-C14:1) | periplasm | - | WP_089418376.1 | -
Lysophospholipase L1 (2-acylglycerophosphoethanolamine, n-C14:1) (periplasm) | 1-Acyl-sn-glycero-3-phosphoethanolamine (n-C14:1) + H2O → Sn-Glycero-3-phosphoethanolamine + H+ + Tetradecenoate (n-C14:1) | periplasm | - | WP_089418121.1 | -
Phospholipase A2 (phosphatidylethanolamine, n-C16:0) (periplasm) | H2O + Phosphatidylethanolamine (dihexadecanoyl, n-C16:0) → 1-Acyl-sn-glycero-3-phosphoethanolamine (n-C16:0) + H+ + Hexadecanoate (n-C16:0) | periplasm | - | WP_089418376.1 | -
Lysophospholipase L1 (2-acylglycerophosphoethanolamine, n-C16:0) (periplasm) | 1-Acyl-sn-glycero-3-phosphoethanolamine (n-C16:0) + H2O → Sn-Glycero-3-phosphoethanolamine + H+ + Hexadecanoate (n-C16:0) | periplasm | - | WP_089418121.1 | -
Phospholipase A2 (phosphatidylethanolamine, n-C16:1) (periplasm) | H2O + Phosphatidylethanolamine (dihexadec-9enoyl, n-C16:1) → 1-Acyl-sn-glycero-3-phosphoethanolamine (n-C16:1) + H+ + Hexadecenoate (n-C16:1) | periplasm | - | WP_089418376.1 | -
Lysophospholipase L1 (2-acylglycerophosphoethanolamine, n-C16:1) (periplasm) | 1-Acyl-sn-glycero-3-phosphoethanolamine (n-C16:1) + H2O → Sn-Glycero-3-phosphoethanolamine + H+ + Hexadecenoate (n-C16:1) | periplasm | - | WP_089418121.1 | -
Phospholipase A2 (phosphatidylethanolamine, n-C18:0) (periplasm) | H2O + Phosphatidylethanolamine (dioctadecanoyl, n-C18:0) → 1-Acyl-sn-glycero-3-phosphoethanolamine (n-C18:0) + H+ + Octadecanoate (n-C18:0) | periplasm | - | WP_089418376.1 | -
Lysophospholipase L1 (2-acylglycerophosphoethanolamine, n-C18:0) (periplasm) | 1-Acyl-sn-glycero-3-phosphoethanolamine (n-C18:0) + H2O → Sn-Glycero-3-phosphoethanolamine + H+ + Octadecanoate (n-C18:0) | periplasm | - | WP_089418121.1 | -
Phospholipase A2 (phosphatidylethanolamine, n-C18:1) (periplasm) | H2O + Phosphatidylethanolamine (dioctadec-11-enoyl, n-C18:1) → 1-Acyl-sn-glycero-3-phosphoethanolamine (n-C18:1) + H+ + Octadecenoate (n-C18:1) | periplasm | - | WP_089418376.1 | -
Lysophospholipase L1 (2-acylglycerophosphoethanolamine, n-C18:1) (periplasm) | 1-Acyl-sn-glycero-3-phosphoethanolamine (n-C18:1) + H2O → Sn-Glycero-3-phosphoethanolamine + H+ + Octadecenoate (n-C18:1) | periplasm | - | WP_089418121.1 | -
Glycerol-3-phosphate dehydrogenase (NAD) | Glycerol 3-phosphate + Nicotinamide adenine dinucleotide ⇌ Dihydroxyacetone phosphate + H+ + Nicotinamide adenine dinucleotide - reduced | cytosol | 1.1.1.94 | WP_089415531.1 or WP_089416606.1 or WP_089417364.1 | -
Glycerol-3-phosphate dehydrogenase (NADP) | Dihydroxyacetone phosphate + H+ + Nicotinamide adenine dinucleotide phosphate - reduced → Glycerol 3-phosphate + Nicotinamide adenine dinucleotide phosphate | cytosol | 1.1.1.94 | WP_089415531.1 | -